2605433.3 (emmamglass/ProbioticsAndWomensHealth): Retinol metabolism
Organism: Sphingobacterium phlebotomi
3 reactions and 7 genes.
The model file names no subsystems; reactions are grouped by the subsystem or pathway that their identifiers have in BiGG, VMH, KEGG or MetaCyc, so a group may be only a fragment of its pathway.
Gene identifiers with a prefix, such as btk:BT9727_0165, appear to be sequence matches in KEGG and can belong to other species.

1. Retinol Dehydrogenase (rxn32074_c), EC 1.1.1.1, 1.1.1.105
   Retinol + NAD ⇌ Retinal + NADH + H+  (cytosol)
   Genes: btk:BT9727_0165 or ret:RHE_PB00029 or ade:Adeh_2306 or ene:ENT_01630 or gmc:GY4MC1_3092 or bpe:BP0777

2. Retinol: Nadp+ Oxidoreductase (rxn33016_c), EC 1.1.1.-, 1.1.1.300
   NADP + Retinol ⇌ NADPH + H+ + Retinal  (cytosol)
   Genes: psyt:DSAG12_00161

3. rxn11894 (rxn11894_c), EC 1.1.1.-
   9-cis-Retinol + NADP ⇌ 9-cis-Retinal + NADPH + H+  (cytosol)
   Genes: psyt:DSAG12_00161